RNA biosynthesis > RNA polymerase II-dependent transcription > transcription co-activation > MEDIATOR complex > middle module > component MED9
Oryza sativa ssp. japonica, MapMan bin assignment (PLAZA 5.0)

Identifier: 15.3.4.4.2.3
Parent bin: RNA biosynthesis > RNA polymerase II-dependent transcription > transcription co-activation > MEDIATOR complex > middle module

Genes assigned to this bin (1):
- LOC4324477 (mediator of RNA polymerase II transcription subunit 9)
